Organism: Mus musculus
Source: Rat Genome Database disease ontology annotations
Evidence codes: ISO sequence orthology

Genes annotated directly (1):
- Wbp2 (WW domain binding protein 2): ISO from OMIM; ISO from ClinVar PMID:25741868

Disease: autosomal recessive nonsyndromic deafness 107
An autosomal recessive nonsyndromic deafness that has material basis in compound heterozygous mutation in the WBP2 gene on chromosome 17q25.
Identifier: DOID:0080262
Synonyms: autosomal recessive deafness 107; DFNB107; HEARING LOSS, AUTOSOMAL RECESSIVE 107; WBP2-RELATED CONDITION
Parent terms: is a autosomal recessive nonsyndromic deafness
